Fatty acid biosynthesis in Pseudonocardia endophytica

Class: Lipid metabolism. Proteins placed by automatic annotation (unreviewed entries).

Member: beta-ketoacyl-[acyl-carrier-protein] synthase III (EC 2.3.1.180). Genes: fabH (EV378_2888, A0A4R1HWA9), fabH (EV378_1043, A0A4R1HWT8)
  malonyl-[ACP] + acetyl-CoA + H(+) = 3-oxobutanoyl-[ACP] + CO2 + CoA [RHEA:12080]
Member: beta-ketoacyl-[acyl-carrier-protein] synthase I (EC 2.3.1.41); beta-ketoacyl-[acyl-carrier-protein] synthase II (EC 2.3.1.179). Genes: EV378_1045 (A0A4R1I5C5)
  a fatty acyl-[ACP] + malonyl-[ACP] + H(+) = a 3-oxoacyl-[ACP] + holo-[ACP] + CO2 [RHEA:22836]
  (9Z)-hexadecenoyl-[ACP] + malonyl-[ACP] + H(+) = 3-oxo-(11Z)-octadecenoyl-[ACP] + holo-[ACP] + CO2 [RHEA:55040]
Other members. Genes: EV378_6034 (A0A4R1HIF9), EV378_6086 (A0A4R1HJP7), EV378_1451 (A0A4R1HSK4), EV378_1704 (A0A4R1HT87), acpP (EV378_1044, A0A4R1HV03)
